EMBL GEMs Desulfovibrio oxyclinae DSM 11498: Exchange and demand reactions
Organism: Desulfovibrio oxyclinae DSM 11498
121 reactions.

Boundary reactions, extracellular space, both ways: D-Glucose; H2O; H+; 2-Oxobutanoate; 2-Phosphoglycolate; L-Leucine; 3-Methylbutanoic acid; L-alanine-D-glutamate-meso-2,6-diaminoheptanedioate; 4-Aminobenzoate; L-Alanine; Chloride; 5-Methylthio-D-ribose; Acetaldehyde; Acetate; Choline; Phosphate; Ammonium; L-Malate; L-Cysteine; L-Glutamine; L-Threonine; L-Arginine; Cys-Gly; N-Acetyl-D-glucosamine(anhydrous)N-Acetylmuramic acid; Fe3+; L-Lysine; Arsenite; Arsenate; Potassium; L-Proline; Methanol; Butyrate (n-C4:0); Benzoate; Calcium; Choline sulfate; Chorismate; Citrate; Magnesium; Mn2+; Co2+; Zinc; Succinate; Formate; CO2; Cytosine; Cu2+; O2; L-Glutamate; Decanoate (n-C10:0); Dodecanoate (n-C12:0); D-Lactate; D-Galacturonate; Hexadecanoate (n-C16:0); Hexadecenoate (n-C16:1); Octadecanoate (n-C18:0); Octadecenoate (n-C18:1); Ethanol; H2; Fe2+; Enterochelin; Fe-enterobactin; D-Fructose; Fumarate; Sn-Glycero-3-phosphoethanolamine; Glycerophosphoglycerol; D-Gluconate; D-Glucuronate; Glycine betaine; Glycolate; Glycerol; 4-Amino-4-deoxy-L-arabinose modified core oligosaccharide lipid A (G. metallireducens, variant 1); 4-Amino-4-deoxy-L-arabinose modified core oligosaccharide lipid A (G. metallireducens, variant 2); Guanine; Hydrogen sulfide; 3-hydroxycinnamic acid; Protoheme; L-Histidine; 4-Hydroxyphenylacetate; 3-(3-hydroxy-phenyl)propionate; Hypoxanthine; Indole 3 acetaldehyde; L-Isoleucine; KDO(2)-lipid IV(A); KDO(2)-lipid (A); L-Lactate; Maltoheptaose; D-Mannose 6-phosphate; Molybdate; NMN; Nitrite; Nitrate; Nitric oxide; Undecaprenyl diphosphate galactose-rhamnose-mannose-abequose-acetyl; Octanoate (n-C8:0); Phenylacetic acid; (R)-Pantothenate; Propionate (n-C3:0); L-Prolinylglycine; Putrescine; Pyruvate; Sulfate; Urate; L-Tyrosine; L-Valine; Spermidine; D-Ribose; Sulfur; L-tartrate; Thiamin; Trimethylamine; Trimethylamine N-oxide; Toluene; Thiosulfate; Tetradecenoate (n-C14:1); Uracil; Xanthosine.

Boundary reactions, cytosol, leaves the system: 4-Hydroxy-benzyl alcohol; 5'-deoxyribose; Bis-molybdopterin guanine dinucleotide; Lipoate (protein bound); Siroheme.